Pentose and glucuronate interconversions - Kaistella haifensis
KEGG pathway khi00040
Organism: Kaistella haifensis (Prokaryotes > Bacteria > Bacteroidota > Kaistella)
The steps and any description are KEGG's general ones. This genome's genes are matched to them by orthology.
Class: Metabolism > Carbohydrate metabolism

Reactions:
* UDP-glucose <=> UDP-glucuronate. UDP-glucose + H2O + 2 NAD+ <=> UDP-glucuronate + 2 NADH + 2 H+ (R00286, EC 1.1.1.22). Catalysed by UDPglucose 6-dehydrogenase: EG338_06115.
* D-Ribulose 5-phosphate <=> D-Xylulose 5-phosphate (R01529, EC 5.1.3.1). Catalysed by ribulose-phosphate 3-epimerase: EG338_09400.
